Organism: Cryobacterium glaciale. Proteins placed by automatic annotation (unreviewed entries).

Sub-pathway: UDP-N-acetyl-alpha-D-glucosamine from N-acetyl-alpha-D-glucosamine 1-phosphate
Step 1 of 1: UDP-N-acetylglucosamine diphosphorylase (EC 2.7.7.23); glucosamine-1-phosphate N-acetyltransferase (EC 2.3.1.157). Genes: glmU (E3O06_13265, A0A4R8UVG3)
  N-acetyl-alpha-D-glucosamine 1-phosphate + UTP + H(+) = UDP-N-acetyl-alpha-D-glucosamine + diphosphate [RHEA:13509]
  alpha-D-glucosamine 1-phosphate + acetyl-CoA = N-acetyl-alpha-D-glucosamine 1-phosphate + CoA + H(+) [RHEA:13725]

Pathway: UDP-N-acetyl-alpha-D-glucosamine biosynthesis (nucleotide-sugar biosynthesis) in Cryobacterium glaciale.
